# spinocerebellar ataxia 31

Organism: Mus musculus
Source: Rat Genome Database disease ontology annotations
Evidence codes: ISO sequence orthology

An autosomal dominant cerebellar ataxia that is characterized by late-onset ataxia, dysarthria and horizontal nystagmus, has material basis in repeat expansion mutation in the BEAN1 gene.

Genes annotated directly (1):
- Bean1 (brain expressed, associated with Nedd4, 1): ISO from CTD; ISO from ClinVar; ISO from OMIM

Identifier: DOID:0050980
Synonyms: SCA31; spinocerebellar ataxia, 16q22-linked; spinocerebellar ataxia type 31
Parent terms: is a autosomal dominant cerebellar ataxia
